Organism: Glycine max
Source: MapMan bin assignment (MapMan store resource 533)

Subgroup 1 (4):
LOC100796791 LOC100804559 LOC100811003 LOC100814039

Subgroup 2 (6):
LOC100784630, LOC100799735, LOC100799962, LOC100809440, LOC100815834, LOC100819943

Nucleotide exchange factor (3):
- LOC100803396 (grpE protein homolog 2, mitochondrial)
- LOC100812682 (protein grpE-like)
- LOC100798944 (grpE protein homolog 2, mitochondrial)

MapMan bin: Protein homeostasis > protein quality control > mitochondrial Hsp70 chaperone system
Identifier: 19.1.3
Parent bin: Protein homeostasis > protein quality control
Child terms with annotated genes: Protein homeostasis > protein quality control > mitochondrial Hsp70 chaperone system > chaperone (mtHsc70) (4); Protein homeostasis > protein quality control > mitochondrial Hsp70 chaperone system > co-chaperone (Hsp40) (6); Protein homeostasis > protein quality control > mitochondrial Hsp70 chaperone system > nucleotide exchange factor (MGE) (3)
